Organism: Ceratophyllum demersum
Source: MapMan bin assignment (PLAZA 5.0)

Genes assigned to this bin (1):
- CDE08G0647

MapMan bin: Carbohydrate metabolism > nucleotide sugar biosynthesis > UDP-N-acetylglucosamine biosynthesis > de novo biosynthesis > N-acetylglucosamine-phosphate mutase
Identifier: 3.13.9.1.3
Parent bin: Carbohydrate metabolism > nucleotide sugar biosynthesis > UDP-N-acetylglucosamine biosynthesis > de novo biosynthesis
